# Chlorocyclohexane and chlorobenzene degradation - Halomonas chromatireducens
KEGG pathway hco00361
Organism: Halomonas chromatireducens (Prokaryotes > Bacteria > other Gammaproteobacteria > Halomonas)
Derived from the reference map by orthology, which does not show that the pathway is active here.
Class: Metabolism > Xenobiotics biodegradation and metabolism

## Reactions
  2,5-Dichloro-carboxymethylenebut-2-en-4-olide => 2,5-Dichloro-4-oxohex-2-enedioate. 2,5-Dichloro-carboxymethylenebut-2-en-4-olide + H2O <=> 2,5-Dichloro-4-oxohex-2-enedioate (R06835, EC 3.1.1.45). Catalysed by carboxymethylenebutenolidase: clcD (LOKO_01927).
  Chloroacetic acid => Glycolate. Chloroacetic acid + H2O <=> Glycolate + Hydrochloric acid (R05287, EC 3.8.1.2, 3.8.1.3). Catalysed by 2-haloacid dehalogenase: hdl_IVa (LOKO_00383), LOKO_02335; haloacetate dehalogenase: LOKO_03590.
  cis-2-Chloro-4-carboxymethylenebut-2-en-1,4-olide => 2-Chloromaleylacetate. cis-2-Chloro-4-carboxymethylenebut-2-en-1,4-olide + H2O <=> 2-Chloromaleylacetate (R05511, EC 3.1.1.45). Catalysed by carboxymethylenebutenolidase: clcD.
  trans-4-Carboxymethylenebut-2-en-4-olide => 2-Maleylacetate. trans-4-Carboxymethylenebut-2-en-4-olide + H2O <=> 2-Maleylacetate (R06838, EC 3.1.1.45). Catalysed by carboxymethylenebutenolidase: clcD.
  cis-4-Carboxymethylenebut-2-en-4-olide => 2-Maleylacetate. cis-4-Carboxymethylenebut-2-en-4-olide + H2O <=> 2-Maleylacetate (R03893, EC 3.1.1.45). Catalysed by carboxymethylenebutenolidase: clcD.
  Protoanemonin => cis-Acetylacrylate. Protoanemonin + H2O <=> cis-Acetylacrylate (R05510, EC 3.1.1.45). Catalysed by carboxymethylenebutenolidase: clcD.
  2,3,5-Trichlorodienelactone => 2,3,5-Trichloromaleylacetate. 2,3,5-Trichlorodienelactone + H2O <=> 2,3,5-Trichloromaleylacetate (R09136, EC 3.1.1.45). Catalysed by carboxymethylenebutenolidase: clcD.
